Organism: Populus trichocarpa
Source: MapMan bin assignment (PLAZA 5.0)

Metabolite transporter (58):
- LOC127905492 (protein DETOXIFICATION 16-like)
- LOC18094421 (protein DETOXIFICATION 56)
- LOC18097398 (protein DETOXIFICATION 40)
- LOC18097597 (protein DETOXIFICATION 14)
- LOC18097602 (protein DETOXIFICATION 2)
- LOC18099435 (protein DETOXIFICATION 3)
- LOC18099436 (protein DETOXIFICATION 3)
- LOC18099437 (protein DETOXIFICATION 6)
- LOC18100524 (protein DETOXIFICATION 16)
- LOC18104485 (protein DETOXIFICATION 54)
- LOC18105333 (protein DETOXIFICATION 40)
- LOC18108365 (protein DETOXIFICATION 29)
- LOC18108460 (protein DETOXIFICATION 14)
- LOC18109867 (protein DETOXIFICATION 29)
- LOC18110020 (protein DETOXIFICATION 3)
- LOC18110330 (protein DETOXIFICATION 18)
- LOC18110332 (protein DETOXIFICATION 19)
- LOC18111256 (protein DETOXIFICATION 40)
- LOC18111257 (protein DETOXIFICATION 40)
- LOC18111259 (protein DETOXIFICATION 40)
- LOC18111260 (protein DETOXIFICATION 40)
- LOC18111261 (protein DETOXIFICATION 40)
- LOC18111263 (protein DETOXIFICATION 36)
- LOC7454467 (protein DETOXIFICATION 49)
- LOC7454485 (protein DETOXIFICATION 24)
- LOC7454526 (protein DETOXIFICATION 35)
- LOC7459802 (protein DETOXIFICATION 16)
- LOC7461804 (protein DETOXIFICATION 27)
- LOC7461805 (protein DETOXIFICATION 27)
- LOC7464826 (protein DETOXIFICATION 41)
- LOC7465539 (protein DETOXIFICATION 27)
- LOC7465834 (protein DETOXIFICATION 49)
- LOC7467206 (protein DETOXIFICATION 48)
- LOC7467439 (protein DETOXIFICATION 54)
- LOC7468713 (protein DETOXIFICATION 41)
- LOC7474027 (protein DETOXIFICATION 24)
- LOC7475549 (protein DETOXIFICATION 12)
- LOC7475550 (protein DETOXIFICATION 12)
- LOC7475902 (protein DETOXIFICATION 55)
- LOC7479234 (protein DETOXIFICATION 56)
- LOC7480083 (protein DETOXIFICATION 43)
- LOC7482122 (protein DETOXIFICATION 49)
- LOC7482281 (protein DETOXIFICATION 43)
- LOC7482400 (protein DETOXIFICATION 21)
- LOC7482581 (protein DETOXIFICATION 53)
- LOC7483120 (protein DETOXIFICATION 48)
- LOC7483768 (protein DETOXIFICATION 33)
- LOC7484367 (protein DETOXIFICATION 35)
- LOC7486570 (protein DETOXIFICATION 27)
- LOC7488383 (protein DETOXIFICATION 12)
- LOC7493506 (protein DETOXIFICATION 16)
- LOC7493857 (protein DETOXIFICATION 24)
- LOC7493858 (protein DETOXIFICATION 24)
- LOC7497211 (protein DETOXIFICATION 34)
- Potri.004G094800
- Potri.005G207600
- Potri.011G117200
- Potri.011G117300

Metabolite transporter (2):
LOC7494456, LOC7456343

Metal-citrate complex transporter (8):
- LOC7480083 (protein DETOXIFICATION 43)
- LOC7488720 (protein DETOXIFICATION 44, chloroplastic)
- LOC7474953 (protein DETOXIFICATION 45, chloroplastic)
- LOC7470443 (protein DETOXIFICATION 45, chloroplastic)
- LOC7482281 (protein DETOXIFICATION 43)
- LOC7468968 (protein DETOXIFICATION 42)
- LOC7467364 (protein DETOXIFICATION 42)
- LOC7492133 (protein DETOXIFICATION 45, chloroplastic)

MapMan bin: Solute transport > carrier-mediated transport > MOP superfamily > MATE family
Identifier: 24.2.4.1
Parent bin: Solute transport > carrier-mediated transport > MOP superfamily
Child terms with annotated genes: Solute transport > carrier-mediated transport > MOP superfamily > MATE family > metabolite transporter (DTX) (58); Solute transport > carrier-mediated transport > MOP superfamily > MATE family > metabolite transporter (EDS5) (2); Solute transport > carrier-mediated transport > MOP superfamily > MATE family > metal-citrate complex transporter (FRD) (8)
